EMBL GEMs Marinovum algicola DG 898: Transport, Outer Membrane
Organism: Marinovum algicola DG 898
18 reactions and 6 genes.
The model file names no subsystems; reactions are grouped by the subsystem or pathway that their identifiers have in BiGG, VMH, KEGG or MetaCyc, so a group may be only a fragment of its pathway.

1. 3,4DHBZt2
   3,4-Dihydroxybenzoate [extracellular space] <-> 3,4-Dihydroxybenzoate [periplasm]

2. 3-methylbutanoic acid transport via diffusion (extracellular to periplasm)
   3-Methylbutanoic acid [extracellular space] <-> 3-Methylbutanoic acid [periplasm]
   Genes: WP_048533265.1 or WP_082154602.1

3. 4-hydroxybenzaldehyde transport via diffusion (extracellular to periplasm)
   4-Hydroxybenzaldehyde [extracellular space] <-> 4-Hydroxybenzaldehyde [periplasm]
   Genes: WP_048533265.1 or WP_082154602.1

4. 4-Hydroxybenzoate transport (extracellular)
   4-Hydroxybenzoate [extracellular space] <-> 4-Hydroxybenzoate [periplasm]
   Genes: WP_048533265.1 or WP_082154602.1

5. Adenosine transport via diffusion (extracellular to periplasm)
   Adenosine [extracellular space] <-> Adenosine [periplasm]

6. Arsenate transporter (extracellular to periplasm)
   Arsenate [extracellular space] <-> Arsenate [periplasm]
   Genes: WP_048533265.1 or WP_082154602.1

7. Benzaldehyde transport via diffusion (Extra-organism to periplasm)
   Benzaldehyde [periplasm] <-> Benzaldehyde [extracellular space]
   Genes: WP_048533265.1 or WP_082154602.1

8. Fe-enterobactin transport via ton system (extracellular)
   Fe-enterobactin [extracellular space] + H+ [periplasm] -> H+ [cytosol] + Fe-enterobactin [periplasm]

9. Guanine transport via diffusion (extracellular to periplasm)
   Guanine [extracellular space] <-> Guanine [periplasm]
   Genes: WP_048533265.1 or WP_082154602.1

10. 4-hydroxyphenylacetate transport via diffusion (extracellular to periplasm)
   4-Hydroxyphenylacetate [extracellular space] <-> 4-Hydroxyphenylacetate [periplasm]
   Genes: WP_048535810.1

11. KDO(2)-lipid IV A transport via vector (periplasm to extracellular)
   KDO(2)-lipid IV(A) [periplasm] -> KDO(2)-lipid IV(A) [extracellular space]

12. Oxalate:Formate antiporter (extracellular to periplasm)
   Oxalate [extracellular space] <-> Oxalate [periplasm]
   Genes: WP_048533265.1 or WP_082154602.1

13. Salmochelin S4 Fe III transport via ton system extracellular
   H+ [periplasm] + Salmochelin-S4-Fe-III [extracellular space] -> H+ [cytosol] + Salmochelin-S4-Fe-III [periplasm]

14. Toluene  outer membrane porin transport
   Toluene [extracellular space] <-> Toluene [periplasm]
   Genes: WP_048533265.1 or WP_082154602.1

15. Novobiocin transport via diffusion (extracellular to periplasm)
   Novobiocin [extracellular space] <-> Novobiocin [periplasm]
   Genes: none (spontaneous)

16. Novobiocin transport via TolC system
   H+ [periplasm] + Novobiocin [periplasm] -> H+ [cytosol] + Novobiocin [extracellular space]
   Genes: WP_048533659.1 and WP_048533955.1 and WP_048535333.1

17. Rifampin transport via diffusion (extracellular to periplasm)
   Rifampin [extracellular space] <-> Rifampin [periplasm]
   Genes: none (spontaneous)

18. Rifampin transport via TolC system
   H+ [periplasm] + Rifampin [periplasm] -> H+ [cytosol] + Rifampin [extracellular space]
   Genes: WP_048533659.1 and WP_048533955.1 and WP_048535333.1